Organism: Oryza sativa ssp. indica
Source: MapMan bin assignment (PLAZA 5.0)

Genes assigned to this bin (2):
- OsR498G0100618000.01
- OsR498G0306276700.01

MapMan bin: Amino acid metabolism > amino acid racemization > PLP-independent amino acid racemase
Identifier: 4.3.2
Parent bin: Amino acid metabolism > amino acid racemization
